L-serine biosynthesis in Methylocystis bryophila

Class: Amino-acid biosynthesis. Proteins placed by automatic annotation (unreviewed entries).

Sub-pathway: L-serine from 3-phospho-D-glycerate
Step 1 of 3: phosphoglycerate dehydrogenase (EC 1.1.1.95); 2-oxoglutarate reductase (EC 1.1.1.399). Genes: B1812_18890 (A0A1W6MZ52), B1812_08315 (A0A1W6N127)
  (2R)-3-phosphoglycerate + NAD(+) = 3-phosphooxypyruvate + NADH + H(+) [RHEA:12641]
  (R)-2-hydroxyglutarate + NAD(+) = 2-oxoglutarate + NADH + H(+) [RHEA:49612]
Step 2 of 3: phosphoserine transaminase (EC 2.6.1.52). Genes: B1812_08320 (A0A1W6MUA9)
  O-phospho-L-serine + 2-oxoglutarate = 3-phosphooxypyruvate + L-glutamate [RHEA:14329]
Step 3 of 3: phosphoserine phosphatase (EC 3.1.3.3). Genes: B1812_08300 (A0A1W6MU79)
  O-phospho-D-serine + H2O = D-serine + phosphate [RHEA:24873]
  O-phospho-L-serine + H2O = L-serine + phosphate [RHEA:21208]
